Partitioning defective 6 homolog alpha (Pard6a, UniProt Q6P8R2)

Organism: Mus musculus

Reactions catalysed
Ribosomal protein S6 kinase alpha-1 => Ribosomal protein S6 kinase alpha-1 + Phosphate

Reactions it takes part in
Cell division control protein 42 homolog with GTP + Partitioning defective 6 homolog alpha + Protein kinase C zeta type => Cell division control protein 42 homolog with GTP + Partitioning defective 6 homolog alpha + Protein kinase C zeta type

Function
Adapter protein involved in asymmetrical cell division and cell polarization processes. Probably involved in the formation of epithelial tight junctions. Association with PARD3 may prevent the interaction of PARD3 with F11R/JAM1, thereby preventing tight junction assembly. The PARD6-PARD3 complex links GTP-bound Rho small GTPases to atypical protein kinase C proteins (PubMed:15761148). Regulates centrosome organization and function. Essential for the centrosomal recruitment of key proteins that control centrosomal microtubule organization (By similarity).